MapMan bin: External stimuli response > toxic compounds > arsenic
Species: Beta vulgaris
Database: MapMan bin assignment (PLAZA 5.0)
Identifier: 26.7.2
Parent bin: External stimuli response > toxic compounds
Child terms with annotated genes: External stimuli response > toxic compounds > arsenic > arsenate reductase (ACR2) (1); External stimuli response > toxic compounds > arsenic > arsenate reductase (HAC) (1); External stimuli response > toxic compounds > arsenic > glutathione-mediated detoxification (6); External stimuli response > toxic compounds > arsenic > vacuolar sequestration (2)

External stimuli response > toxic compounds > arsenic > arsenate reductase (ACR2) (1):
EL10Ac7g16659

External stimuli response > toxic compounds > arsenic > arsenate reductase (HAC) (1):
EL10Ac6g15488

External stimuli response > toxic compounds > arsenic > glutathione-mediated detoxification (6):
EL10Ac1g02176, EL10Ac7g17629, EL10Ac7g17626, EL10Ac7g17628, EL10Ac7g15881, EL10Ac2g03520

External stimuli response > toxic compounds > arsenic > vacuolar sequestration (2):
EL10Ac6g13223, EL10Ac8g19600
